Hepatitis B - Desmodus rotundus (common vampire bat)
KEGG pathway dro05161
Organism: Desmodus rotundus (common vampire bat) (Eukaryotes > Animals > Mammals > Chiroptera)
The steps and any description are KEGG's general ones. This genome's genes are matched to them by orthology.
Class: Human Diseases > Infectious disease: viral

Hepatitis B virus (HBV) is an enveloped virus and contains a partially double-stranded relaxed circular DNA (RC-DNA) genome. After entry into hepatocytes, HBV RC-DNA is transported to the nucleus and converted into a covalently closed circular molecule cccDNA. The cccDNA is the template for transcription of all viral RNAs including the pregenomic RNA (pgRNA), encoding for 7 viral proteins: large, middle, and small envelope proteins (LHBs, MHBs, and SHBs) that form the surface antigen (HBsAg), the core antigen (HBcAg), the e antigen (HBeAg), the HBV polymerase, and the regulatory protein X (HBx). The pgRNA interacts with the viral polymerase protein to initiate the encapsidation into the core particles. Through endoplasmic reticulum, the core particles finish assembling with the envelope proteins and are released. HBV infection leads to a wide spectrum of liver diseases raging from chronic hepatitis, cirrhosis to hepatocellular carcinoma. The mechanism of liver injury is still not clear. However, HBV proteins target host proteins, involved in a variety of functions, thus regulating transcription, cellular signaling cascades, proliferation, differentiation, and apoptosis.

Interactions and regulation (reference wiring, genes placed by orthology):
  Key: -> activation, -| inhibition, => induced expression, =| repressed expression, --- binding, -+- dissociation, ..> indirect effect, -/- lost interaction, ... state change.
  TGFB1/TGFB2/TGFB3 -> the complex of TGFBR1 + TGFBR2
  EGR2/EGR3 => FASLG
  EGR2/EGR3 --- CREBBP/EP300
  NFKB1 -| NFKB1/RELA
  NFKB1/RELA => MMP9; BCL2
  NFKB1/RELA -+- NFKBIA
  FASLG -> FAS
  FAS -> FADD
  FADD -> the complex of CASP8 + CASP10
  the complex of CASP8 + CASP10 -> BID; CASP3
  PIK3CD group (PIK3CD, PIK3CA, PIK3CB, PIK3R2, PIK3R3, PIK3R1) -> AKT1/AKT3/AKT2 (phosphorylation, indirect effect)
  AKT1/AKT3/AKT2 -> CHUK/IKBKB/IKBKG (phosphorylation)
  AKT1/AKT3/AKT2 -| BAD (phosphorylation)
  CHUK/IKBKB/IKBKG -> NFKBIA
  112314270 [CASP12] -> CASP3
  TP53 => BAX; FAS; CDKN1A
  CDKN1A -| the complex of CCNE1/CCNE2 + CDK2; the complex of CDK2 + CCNA1/CCNA2
  the complex of CCNE1/CCNE2 + CDK2 -> RB1
  RB1 -+- E2F1/E2F2/E2F3
  BCL2 -| BAX
  APAF1 -> CASP9
  APAF1 --- CYCS/112320658 [CYC]/112322221 [CYC]
  CASP9 -> CASP3
  BIRC5/112302993 [BIRC5] -| CASP9; CASP3
  ATP6AP1 --- PRKCA/PRKCB/PRKCG
  CCNE1/CCNE2 -+- RB1
  JAK1 group (JAK1, JAK2, JAK3, TYK2) -> STAT1 group (STAT1, STAT2, STAT4, STAT5B, STAT6, 112298561 [STAT5A]); STAT3 (phosphorylation)
  MAPK9/MAPK8/MAPK10 -> JUN; SMAD4
  NFATC1 group (NFATC1, NFATC2, NFATC3, NFATC4) => TNF
  Calcium cation -> PTK2B
  PTK2B -> SRC
  SRC -> GRB2
  GRB2 -> SOS1/SOS2
  SOS1/SOS2 -> HRAS group (HRAS, KRAS, NRAS, 112304041 [KRAS])
  HRAS group -> ARAF/BRAF/RAF1; MAP3K1
  ARAF/BRAF/RAF1 -> MAP2K1/MAP2K2 (phosphorylation)
  MAP2K1/MAP2K2 -> MAPK1/MAPK3 (phosphorylation)
  MAPK1/MAPK3 -> CREB1 group (CREB1, CREB3L2, CREB3L1, CREB3, CREB3L3, CREB3L4, ATF2, ATF4, CREB5, ATF6B) (phosphorylation, indirect effect)
  PRKCA/PRKCB/PRKCG -> ARAF/BRAF/RAF1
  NFKBIA -+- NFKB1/RELA
  the complex of CREB1 group + ATF2 => CXCL8; PCNA
  JUN/FOS => MMP9
  TLR2 -> the complex of MYD88 + TIRAP
  the complex of MYD88 + TIRAP -> the complex of IRAK1 + IRAK4
  the complex of IRAK1 + IRAK4 -> TIRAP
  NFKB1/RELA => TNF; IL6
  IRAK4 -> TLR4; TRAF6
  TLR4 -> 112307201 [TIRP]
  112307201 [TIRP] -> TICAM1
  TICAM1 -> TRAF3
  TRAF3 -> TBK1
  TRAF6 -> TAB1
  TLR3 -> TICAM1
  MAP3K7 -> CHUK/IKBKB/IKBKG; MAP2K1/MAP2K2; MAP2K3/MAP2K6; MAP2K4/MAP2K7 (phosphorylation)
  CHUK/IKBKB/IKBKG phosphorylates NFKBIA
  MAP2K3/MAP2K6 -> MAPK14 group (MAPK14, MAPK13, MAPK12, MAPK11) (phosphorylation)
  MAPK14 group -> MAPK9 group (MAPK9, MAPK8, MAPK10, JUN)
  MAP2K1/MAP2K2 -> MAPK14 group; MAPK9/MAPK8/MAPK10 (phosphorylation)
  MAPK9/MAPK8/MAPK10 -> SRC
  MAPK9/MAPK8/MAPK10 -> MAPK9 group (phosphorylation)
  112297048 [IFNA]/112302798 [IFNA]/112302800 [IFNA] -> IFNAR1
  IFNAR1 -> the complex of STAT1 + STAT2 (phosphorylation, indirect effect)
  the complex of STAT1 + STAT2 => MYD88
  RIGI -> MAVS
  MAVS -> TRAF3
  IFIH1 -> MAVS
  the complex of TBK1 + IKBKE -> IRF3/IRF7 (phosphorylation)
  IRF3/IRF7 => 112297048 [IFNA]/112302798 [IFNA]/112302800 [IFNA]; IFNB1

Genes:
  PIK3CD (112299448): phosphatidylinositol 4,5-bisphosphate 3-kinase catalytic subunit delta isoform [K00922; EC 2.7.1.153]
  PIK3CA (112307667): phosphatidylinositol 4,5-bisphosphate 3-kinase catalytic subunit alpha isoform [K00922; EC 2.7.1.153]
  PIK3CB (112310002): phosphatidylinositol 4,5-bisphosphate 3-kinase catalytic subunit beta isoform isoform X1 [K00922; EC 2.7.1.153]
  MMP9 (112304108): matrix metalloproteinase-9 [K01403; EC 3.4.24.35]
  APAF1 (112321814): apoptotic protease-activating factor 1 [K02084]
  BAD (112317275): bcl2-associated agonist of cell death [K02158]
  BAX (112310132): apoptosis regulator BAX [K02159]
  BCL2 (112322759): LOW QUALITY PROTEIN: apoptosis regulator Bcl-2 [K02161]
  CASP3 (112306749): caspase-3 isoform X1 [K02187; EC 3.4.22.56]
  CDK2 (112319068): cyclin-dependent kinase 2 [K02206; EC 2.7.11.22]
  FADD (112317320): FAS-associated death domain protein [K02373]
  NFKB1 (112317867): nuclear factor NF-kappa-B p105 subunit isoform X1 [K02580]
  PIK3R2 (112305224): phosphatidylinositol 3-kinase regulatory subunit beta [K02649]
  PIK3R3 (112314466): phosphoinositide-3-kinase regulatory subunit alpha/beta/delta [K02649]
  PIK3R1 (112321016): phosphatidylinositol 3-kinase regulatory subunit alpha isoform X1 [K02649]
  PRKCA (112316515): protein kinase C alpha type [K02677; EC 2.7.11.13]
  HRAS (112317099): GTPase HRas isoform X1 [K02833]
  SOS1 (112297971): son of sevenless homolog 1 isoform X1 [K03099]
  SOS2 (112310995): son of sevenless homolog 2 [K03099]
  TNF (112302067): tumor necrosis factor isoform X1 [K03156]
  TRAF3 (112311693): TNF receptor-associated factor 3 [K03174]
  TRAF6 (112303407): TNF receptor-associated factor 6 isoform X1 [K03175; EC 2.3.2.27]
  ATP6AP1 (112296333): V-type proton ATPase subunit S1 [K03662]
  GRB2 (112298645): growth factor receptor-bound protein 2 [K04364]
  BRAF (112299790): serine/threonine-protein kinase B-raf [K04365; EC 2.7.11.1]
  RAF1 (112301126): RAF proto-oncogene serine/threonine-protein kinase isoform X1 [K04366; EC 2.7.11.1]
  MAP2K1 (112311345): dual specificity mitogen-activated protein kinase kinase 1 [K04368; EC 2.7.12.2]
  MAP2K2 (112312483): dual specificity mitogen-activated protein kinase kinase 2 [K04369; EC 2.7.12.2]
  MAPK1 (112301746): mitogen-activated protein kinase 1 [K04371; EC 2.7.11.24]
  MAPK3 (112304801): mitogen-activated protein kinase 3 [K04371; EC 2.7.11.24]
  ATF4 (112321682): cyclic AMP-dependent transcription factor ATF-4 [K04374]
  ELK1 (112322485): ETS domain-containing protein Elk-1 [K04375]
  MYC (112315592): myc proto-oncogene protein [K04377]
  FOS (112311412): proto-oncogene c-Fos [K04379]
  TGFBR2 (112309970): TGF-beta receptor type-2 [K04388; EC 2.7.11.30]
  FASLG (112297049): tumor necrosis factor ligand superfamily member 6 [K04389]
  FAS (112307358): tumor necrosis factor receptor superfamily member 6 [K04390]
  CASP8 (112307787): caspase-8 [K04398; EC 3.4.22.61]
  CASP9 (112299456): caspase-9 [K04399; EC 3.4.22.62]
  CASP10 (112308028): caspase-10 [K04400; EC 3.4.22.63]
  TAB1 (112322023): TGF-beta-activated kinase 1 and MAP3K7-binding protein 1 [K04403]
  TAB2 (112297111): TGF-beta-activated kinase 1 and MAP3K7-binding protein 2 [K04404]
  MAP3K1 (112315269): mitogen-activated protein kinase kinase kinase 1 [K04416; EC 2.7.11.25]
  MAP3K7 (112296959): mitogen-activated protein kinase kinase kinase 7 isoform X1 [K04427; EC 2.7.11.25]
  MAP2K4 (112308830): dual specificity mitogen-activated protein kinase kinase 4 [K04430; EC 2.7.12.2]
  MAP2K7 (112305131): dual specificity mitogen-activated protein kinase kinase 7 isoform X1 [K04431; EC 2.7.12.2]
  MAP2K3 (112308621): dual specificity mitogen-activated protein kinase kinase 3 [K04432; EC 2.7.12.2]
  MAP2K6 (112316519): dual specificity mitogen-activated protein kinase kinase 6 [K04433; EC 2.7.12.2]
  MAPK9 (112296379): mitogen-activated protein kinase 9 isoform X1 [K04440; EC 2.7.11.24]
  MAPK8 (112305558): mitogen-activated protein kinase 8 isoform X1 [K04440; EC 2.7.11.24]
  MAPK10 (112317841): mitogen-activated protein kinase 10 isoform X1 [K04440; EC 2.7.11.24]
  MAPK14 (112302047): mitogen-activated protein kinase 14 isoform X1 [K04441; EC 2.7.11.24]
  MAPK13 (112302140): mitogen-activated protein kinase 13 [K04441; EC 2.7.11.24]
  MAPK12 (112321896): mitogen-activated protein kinase 12 [K04441; EC 2.7.11.24]
  MAPK11 (112322057): mitogen-activated protein kinase 11-like [K04441; EC 2.7.11.24]
  NFATC1 (112322654): nuclear factor of activated T-cells, cytoplasmic 1 [K04446]
  JAK2 (112299737): tyrosine-protein kinase JAK2 [K04447; EC 2.7.10.2]
  JUN (112314642): LOW QUALITY PROTEIN: transcription factor AP-1 [K04448]
  ATF2 (112305718): cyclic AMP-dependent transcription factor ATF-2 isoform X1 [K04450]
  TP53 (112308825): cellular tumor antigen p53 [K04451]
  AKT1 (112311458): RAC-alpha serine/threonine-protein kinase isoform X1 [K04456; EC 2.7.11.1]
  AKT3 (112318919): RAC-gamma serine/threonine-protein kinase [K04456; EC 2.7.11.1]
  AKT2 (112320130): RAC-beta serine/threonine-protein kinase [K04456; EC 2.7.11.1]
  CHUK (112300474): LOW QUALITY PROTEIN: inhibitor of nuclear factor kappa-B kinase subunit alpha [K04467; EC 2.7.11.10]
  CREBBP (112298356): CREB-binding protein isoform X1 [K04498; EC 2.3.1.48]
  EP300 (112321623): histone acetyltransferase p300 isoform X1 [K04498; EC 2.3.1.48]
  SMAD4 (112322994): mothers against decapentaplegic homolog 4 [K04501]
  TGFBR1 (112304528): TGF-beta receptor type-1 [K04674; EC 2.7.11.30]
  STAT3 (112298562): signal transducer and activator of transcription 3 isoform X1 [K04692]
  BID (112310499): BH3-interacting domain death agonist [K04726]
  MYD88 (112309628): myeloid differentiation primary response protein MyD88 [K04729]
  IRAK1 (112296346): interleukin-1 receptor-associated kinase 1 [K04730; EC 2.7.11.1]
  IRAK4 (112318391): interleukin-1 receptor-associated kinase 4 [K04733; EC 2.7.11.1]
  NFKBIA (112296519): NF-kappa-B inhibitor alpha [K04734]
  RELA (112317202): transcription factor p65 [K04735]
  112314270: caspase-12-like [K04741; EC 3.4.22.-]
  PCNA (112304120): proliferating cell nuclear antigen [K04802]
  IFNAR1 (112305552): interferon alpha/beta receptor 1 [K05130]
  TLR3 (112306726): toll-like receptor 3 [K05401]
  TIRAP (112301793): toll/interleukin-1 receptor domain-containing adapter protein [K05403]
  IL6 (112306851): interleukin-6 [K05405]
  112307201: TIR domain-containing adapter molecule 2-like [K05409]
  TBK1 (112319039): serine/threonine-protein kinase TBK1 [K05410; EC 2.7.11.10]
  IRF3 (112310089): interferon regulatory factor 3 [K05411]
  112297048: interferon alpha [K05414]
  112302798: interferon alpha [K05414]
  112302800: interferon alpha [K05414]
  IFNB1 (112300024): interferon beta [K05415]
  SRC (112303920): proto-oncogene tyrosine-protein kinase Src [K05704; EC 2.7.10.2]
  TICAM1 (112312662): TIR domain-containing adapter molecule 1 [K05842]
  CREB1 (112307981): cyclic AMP-responsive element-binding protein 1 isoform X1 [K05870]
  PTK2B (112312413): protein-tyrosine kinase 2-beta [K05871; EC 2.7.10.2]
  HSPG2 (112299193): basement membrane-specific heparan sulfate proteoglycan core protein [K06255]
  RB1 (112313044): retinoblastoma-associated protein [K06618]
  E2F3 (112309256): transcription factor E2F3 isoform X1 [K06620]
  CDKN1A (112302262): cyclin-dependent kinase inhibitor 1 [K06625]
  CCNE1 (112296785): G1/S-specific cyclin-E1 [K06626]
  CCNE2 (112315543): G1/S-specific cyclin-E2 isoform X1 [K06626]
  CCNA1 (112311852): cyclin-A1 [K06627]
  CCNA2 (112312522): cyclin-A2 [K06627]
  IKBKB (112321547): inhibitor of nuclear factor kappa-B kinase subunit beta isoform X1 [K07209; EC 2.7.11.10]
  IKBKG (112296261): NF-kappa-B essential modulator isoform X1 [K07210]
  IKBKE (112318201): inhibitor of nuclear factor kappa-B kinase subunit epsilon isoform X1 [K07211; EC 2.7.11.10]
  112304041: GTPase KRas [K07827]
  KRAS (112318275): LOW QUALITY PROTEIN: GTPase KRas [K07827]
  NRAS (112313707): GTPase NRas [K07828]
  BIRC5 (112298801): baculoviral IAP repeat-containing protein 5 isoform X1 [K08731]
  112302993: LOW QUALITY PROTEIN: baculoviral IAP repeat-containing protein 5-like [K08731]
  CYCS (112306993): cytochrome c [K08738]
  112320658: cytochrome c [K08738]
  112322221: cytochrome c [K08738]
  ARAF (112322484): serine/threonine-protein kinase A-Raf [K08845; EC 2.7.11.1]
  CREB5 (112306927): cyclic AMP-responsive element-binding protein 5 isoform X1 [K09047]
  CREB3L2 (112299769): cyclic AMP-responsive element-binding protein 3-like protein 2 isoform X1 [K09048]
  CREB3L1 (112303463): cyclic AMP-responsive element-binding protein 3-like protein 1 isoform X1 [K09048]
  CREB3 (112304550): cyclic AMP-responsive element-binding protein 3 isoform X1 [K09048]
  CREB3L3 (112312688): cyclic AMP-responsive element-binding protein 3-like protein 3 isoform X1 [K09048]
  CREB3L4 (112316383): cyclic AMP-responsive element-binding protein 3-like protein 4 isoform X1 [K09048]
  ATF6B (112302085): cyclic AMP-dependent transcription factor ATF-6 beta isoform X1 [K09049]
  E2F2 (112298997): transcription factor E2F2 [K09389]
  IRF7 (112317444): interferon regulatory factor 7 [K09447]
  CXCL8 (112321932): interleukin-8 [K10030]
  DDB2 (112303349): DNA damage-binding protein 2 isoform X1 [K10140]
  TLR2 (112312607): toll-like receptor 2 [K10159]
  TLR4 (112306266): toll-like receptor 4 isoform X1 [K10160]
  DDB1 (112317083): DNA damage-binding protein 1 [K10610]
  JAK1 (112309187): tyrosine-protein kinase JAK1 [K11217; EC 2.7.10.2]
  JAK3 (112305180): tyrosine-protein kinase JAK3 [K11218; EC 2.7.10.2]
  TYK2 (112301524): non-receptor tyrosine-protein kinase TYK2 isoform X1 [K11219; EC 2.7.10.2]
  STAT1 (112307780): signal transducer and activator of transcription 1-alpha/beta isoform X1 [K11220]
  STAT2 (112319116): signal transducer and activator of transcription 2 isoform X1 [K11221]
  STAT4 (112307984): signal transducer and activator of transcription 4 [K11222]
  112298561: signal transducer and activator of transcription 5A [K11223]
  STAT5B (112298560): signal transducer and activator of transcription 5B [K11224]
  STAT6 (112319070): signal transducer and activator of transcription 6 [K11225]
  112306834: ATP-dependent RNA helicase DDX3X-like isoform X1 [K11594; EC 5.6.2.7]
  DDX3X (112322353): ATP-dependent RNA helicase DDX3X isoform X1 [K11594; EC 5.6.2.7]
  EGR2 (112305498): early growth response protein 2 [K12496]
  EGR3 (112305249): early growth response protein 3 [K12497]
  RIGI (112304475): probable ATP-dependent RNA helicase DDX58 isoform X1 [K12646; EC 5.6.2.6]
  IFIH1 (112322284): interferon-induced helicase C domain-containing protein 1 [K12647; EC 5.6.2.6]
  MAVS (112303983): mitochondrial antiviral-signaling protein [K12648]
  TGFB1 (112320009): transforming growth factor beta-1 [K13375]
  TGFB2 (112318906): transforming growth factor beta-2 isoform X1 [K13376]
  TGFB3 (112311221): transforming growth factor beta-3 [K13377]
  SLC10A1 (112311926): sodium/bile acid cotransporter [K14341]
  VDAC3 (112321447): voltage-dependent anion-selective channel protein 3 [K15041]
  YWHAQ (112297709): 14-3-3 protein theta [K16197]
  YWHAB (112303830): 14-3-3 protein beta/alpha [K16197]
  YWHAZ (112315411): 14-3-3 protein zeta/delta [K16197]
  NFATC2 (112303992): nuclear factor of activated T-cells, cytoplasmic 2 [K17332]
  NFATC3 (112300806): nuclear factor of activated T-cells, cytoplasmic 3 isoform X1 [K17333]
  NFATC4 (112300562): nuclear factor of activated T-cells, cytoplasmic 4 isoform X1 [K17334]
  E2F1 (112303722): transcription factor E2F1 [K17454]
  PRKCB (112304830): protein kinase C beta type [K19662; EC 2.7.11.13]
  PRKCG (112321262): protein kinase C gamma type [K19663; EC 2.7.11.13]
